Solute transport > carrier-mediated transport > CPA superfamily > CPA-1 family > proton:lithium/sodium cation antiporter (SOS1)
Panicum hallii, MapMan bin assignment (PLAZA 5.0)

Identifier: 24.2.8.1.2
Parent bin: Solute transport > carrier-mediated transport > CPA superfamily > CPA-1 family

Genes assigned to this bin (1):
- Pahal.3G518000
